One subsystem of Gut microbiome atlas model msp_1826, a genome-scale metabolic model of unclassified Barnesiellaceae (metagenomic species pangenome msp_1826): 4 reactions.
The model file names no subsystems; reactions are grouped by the subsystem or pathway that their identifiers have in BiGG, VMH, KEGG or MetaCyc, so a group may be only a fragment of its pathway.

1. D-Glucuronolactone:NAD+ oxidoreductase, EC 1.2.1.3
   2 H2O + NAD + Glucurone -> NADH + 3 H+ + D-Glucarate  (cytosol)

2. D-galactarate hydro-lyase, EC 4.2.1.42
   D-Mucic acid -> H2O + 5-Dehydro-4-deoxy-D-glucarate  (cytosol)

3. rxn07489, EC 3.1.3.-
   H2O + L-Galactose 1-phosphate -> Phosphate + H+ + L-Galactose  (cytosol)

4. rxn07490, EC 1.1.1.122
   NAD + L-Galactose <-> NADH + H+ + L-Galactono-1,4-lactone  (cytosol)

Subsystem: Ascorbate and aldarate metabolism